# Bacterial invasion of epithelial cells - Patiria miniata (bat star)
KEGG pathway pmin05100
Organism: Patiria miniata (bat star) (Eukaryotes > Animals > other Deuterostomes > Echinoderms)
Projected from a reference pathway through KEGG orthologs, so not all of it need apply to this organism.
Only part of this genome's gene assignments is listed here.
Class: Human Diseases > Infectious disease: bacterial

[Interactions and regulation (reference wiring, genes placed by orthology)]
119722514 [PIK3R1_2_3] activates cdc42.
119729347 [ILK] phosphorylates 119728396 [PXN].

[Genes]
119722514: phosphoinositide-3-kinase regulatory subunit alpha/beta/delta [K02649]
cdc42 (119732634): cell division control protein 42 [K04393]
119725593: C-crk adapter molecule crk [K04438]
119736920: Ras homolog gene family, member A [K04513]
cltc (119742568): clathrin heavy chain [K04646]
119740004: catenin alpha [K05691]
119738485: actin related protein 2/3 complex, subunit 4 [K05755]
119737654: actin related protein 2/3 complex, subunit 1A/1B [K05757]
119728396: paxillin [K05760]
119729347: integrin-linked kinase [K06272; EC 2.7.11.1]
119741008: actin-related protein 3 [K18584]
